Organism: Arabidopsis thaliana
Source: PlantRegMap
Method: promoter motif matches that lie in conserved elements or pass the FunTFBS conservation filter

Targets with a functional binding site (FunTFBS) (111):
ACR6 ACYB-2 AOS ARL2 AT1G01500 AT1G11970 AT1G15140 AT1G15150 AT1G15290 AT1G18740 AT1G19490 AT1G24320 AT1G24330 AT1G27330 AT1G27700 AT1G28530 AT1G28540 AT1G31410 AT1G52510 AT1G52710 AT1G54500 AT1G54840 AT1G54850 AT1G56220 AT1G64140
AT1G64142 AT1G67300 AT1G68650 AT1G72250 AT1G74448 AT1G74450 AT1G75490 AT1G78560 AT1G78990 AT1G80120 AT2G28490 AT2G30150 AT2G34620 AT2G36030 AT2G36895 AT2G38025 AT2G42560 AT2G43480 AT3G06868 AT3G27250 AT3G53380 AT3G59670 AT3G60897 AT3G61826 AT3G61827
AT4G16970 AT4G24200 AT4G25580 AT4G25690 AT4G25692 AT4G29930 AT4G33890 AT5G05965 AT5G12980 AT5G16800 AT5G27970 AT5G39570 AT5G47900 AT5G47920 AT5G49100 AT5G49435 AT5G51812 AT5G60930 AT5G60940 AT5G67140 ATAF2 CAC3 CBL1 CPA DAU2
DES-1-LIKE DGK1 DNF EMB1303 ESE1 EXL2 FEI1 FEI2 FRS6 GH9A3 GolS3 GTL1 JAZ3 LPPepsilon1 MAPKKK13 MAPKKK16 MES8 MTACP-1 NF-YA1 OPT3 P58IPK PDIL1-1 PID RAB6A RAD23A
RAD23C RBCS1A RNEE/G RTFL17 SDG40 SHD ST2A SWI1 TRP1 UGT85A2 UVI4

Targets with a motif in a conserved element (354):
AAE13, ABS2, ADH1, AFP3, AGD6, ALDH6B2, AOC2, APC3, ARF16, ARP5, ASG4, AT1G02660, AT1G03050, AT1G04560, AT1G07480, AT1G07500, AT1G10350, AT1G11960, AT1G12460, AT1G14345, AT1G14490, AT1G15320, AT1G15330, AT1G18360, AT1G19000,
AT1G19310, AT1G20670, AT1G21920, AT1G22600, AT1G23070, AT1G24530, AT1G25240, AT1G32760, AT1G33290, AT1G47970, AT1G47980, AT1G52220, AT1G52615, AT1G52618, AT1G53770, AT1G55140, AT1G55220, AT1G57600, AT1G62590, AT1G62620, AT1G62863, AT1G63340, AT1G63370, AT1G63380, AT1G63390,
AT1G63400, AT1G63420, AT1G63720, AT1G67310, AT1G67792, AT1G67880, AT1G69330, AT1G69340, AT1G69480, AT1G71080, AT1G71090, AT1G73120, AT1G74840, AT1G75460, AT1G75620, AT1G76220, AT1G76240, AT1G77250, AT1G77660, AT1G79090, AT1G79100, AT1G79290, AT1G79300, AT1G79630, AT2G02410,
AT2G16245, AT2G18090, AT2G21720, AT2G22530, AT2G27560, AT2G27570, AT2G29020, AT2G34186, AT2G34450, AT2G34460, AT2G37800, AT2G38820, AT2G39170, AT2G39860, AT2G42640, AT2G42660, AT2G42750, AT2G43140, AT2G44660, AT2G45434, AT2G45730, AT3G03550, AT3G05260, AT3G06670, AT3G07030,
AT3G07180, AT3G07185, AT3G08640, AT3G09330, AT3G09670, AT3G11150, AT3G11930, AT3G12385, AT3G12390, AT3G13910, AT3G14595, AT3G16010, AT3G17365, AT3G20720, AT3G23570, AT3G24190, AT3G27470, AT3G45230, AT3G46920, AT3G48660, AT3G48820, AT3G48830, AT3G49820, AT3G50640, AT3G50751,
AT3G50860, AT3G53040, AT3G53775, AT3G54000, AT3G54500, AT3G55240, AT3G56050, AT3G56580, AT3G58640, AT3G58980, AT3G59490, AT3G59500, AT3G60286, AT3G60340, AT3G60410, AT3G60540, AT3G60690, AT3G60730, AT3G61690, AT4G01575, AT4G01670, AT4G10955, AT4G11730, AT4G16146, AT4G16155,
AT4G16490, AT4G16500, AT4G17420, AT4G17560, AT4G17720, AT4G18810, AT4G23103, AT4G23490, AT4G28330, AT4G29090, AT4G33467, AT4G36700, AT4G37895, AT4G38670, AT4G39130, AT4G39404, AT5G01260, AT5G02730, AT5G02950, AT5G04090, AT5G05200, AT5G05210, AT5G07315, AT5G08110, AT5G11420,
AT5G13240, AT5G13400, AT5G13845, AT5G15190, AT5G16140, AT5G17040, AT5G17190, AT5G17233, AT5G18180, AT5G19120, AT5G21378, AT5G26200, AT5G38400, AT5G40250, AT5G44080, AT5G44283, AT5G47400, AT5G48675, AT5G50100, AT5G50360, AT5G52815, AT5G52820, AT5G57345, AT5G57610, AT5G60000,
AT5G61345, AT5G64780, AT5G65300, AT5G66080, AT5G66090, AT5G66580, AT5G66810, ATAF1, ATB' ALPHA, ATCG00980, ATCG01150, ATERDJ3B, ATOEP16-2, BAG7, BAM2, BAM7, BEE1, BEH4, BETA-OHASE 2, BTS, BZIP61, CALS5, CBF2, CBL9, CCP1,
CDPK6, CGLD27, ckl12, CNI1, COR413-PM1, CYP71B22, DFR, DGR2, dNK, EB1B, EDA6, EMB3101, ENOC, EXL4, EXPA2, FBA1, FBH3, FD1, FED A, FHL, FMO1, ftsh10, ftsh4, GAUT3, GB1,
GBF1, GSL1, GSTU9, GT72B1, GTE7, HAC12, HIPP27, HSC70-1, HSD5, HSFA1E, HSFA2, HVA22B, HVA22K, I-2, IBR5, ICME-LIKE2, ILL6, KDTA, LETM1, LGT9, LHCA2, LOG6, LpxA, MC7, MCM8,
MFP1, MIR164a, MIR164b, MIR164c, MIR408, MKK9, MPK7, MTP11, MYB53, NAC014, NACA3, NAD-ME2, nad6, NAP1;4, NDB2, NF-YA9, NFC5, NHO1, NOGC1, NOL, NUA, ORA59, OVA9, PEX11D, PGLCT,
PIL2, PLS, PNC2, PRP40C, PSAH-1, PSAH2, PSBP-1, PSBP-2, PTF1, RBCS3B, RGLG3, RGP1, RH20, RHD1, RING1A, RNR2A, RPL23AA, RS31a, RTFL15, SAL1, SBH2, SD3, SDH2-3, SIG4, SMO2-1,
SOS5, SP1L4, SPD1, SPT, SRF2, SULTR1;2, SYP23, TBL2, TFIIIA, TIL, TIM9, TKI1, TMAC2, TOM3, TOPP3, TPC1, TPPE, TPPH, TRFL9, TUB7, UGE5, UGT78D3, UVI4-LIKE, WIP3, WNK3,
WRKY2, XBAT33, YUC8, ZF2

Regulon: LRL1 targets
Transcription factor gene: AT2G24260
Family: bHLH
Product: LJRHL1-like 1
